MapMan bin: Cellular respiration > glycolysis > cytosolic glycolysis > enolase
Species: Citrus clementina
Database: MapMan bin assignment (PLAZA 5.0)
Identifier: 2.1.1.7
Parent bin: Cellular respiration > glycolysis > cytosolic glycolysis

Genes assigned to this bin (1):
- LOC18033672 (cytosolic enolase 3)
